One subsystem of Gut microbiome atlas model msp_0816c, a genome-scale metabolic model of unclassified Lachnospiraceae (metagenomic species pangenome msp_0816c): 4 reactions.
The model file names no subsystems; reactions are grouped by the subsystem or pathway that their identifiers have in BiGG, VMH, KEGG or MetaCyc, so a group may be only a fragment of its pathway.

1. L-Tyrosine:2-oxoglutarate aminotransferase, EC 2.6.1.1, 2.6.1.1, 2.6.1.9, 2.6.1.5, 2.6.1.57, 2.6.1.9
   2-Oxoglutarate + L-Tyrosine ⇌ L-Glutamate + p-hydroxyphenylpyruvate  (cytosol)

2. rxn03397, EC 2.1.1.-
   S-Adenosyl-L-methionine + 2-Octaprenyl-6-methoxy-1,4-benzoquinone → S-Adenosyl-homocysteine + H+ + 2-Octaprenyl-3-methyl-6-methoxy-1,4-benzoquinone  (cytosol)

3. rxn04674, EC 2.1.1.-
   S-Adenosyl-L-methionine + Demethylphylloquinone → S-Adenosyl-homocysteine + H+ + Vitamin K1  (cytosol)

4. s-adenosylmethione:2-demethylmenaquinol methyltransferase, EC 2.1.1.-
   S-Adenosyl-L-methionine + H+ + 2dmmq7 → S-Adenosyl-homocysteine + mql7  (cytosol)

Subsystem: Ubiquinone and other terpenoid-quinone biosynthesis